Organism: Schizosaccharomyces pombe

Inferred computationally, by protein orthology, from the curated human pathway; names of forms and residue numbers follow that pathway's proteins.

Steps in order:

Reaction 1: Formation of Cyclin E:Cdk2 complexes
Inputs: CCNE + CDK2 (cdc2)
Outputs: CCNE:CDK2
Takes place in: cytosol
Where:
  CCNE = any of Homologues of CCNE1, Homologues of CCNE2
  Homologues of CCNE1 = any of rem1(1-410), crs1(1-410)
  Homologues of CCNE2 = any of rem1(1-404), crs1(1-404)
  CCNE:CDK2 = complex of CCNE, CDK2 (cdc2)
Evidence (PubMed): 7799941
Next: step 2

Reaction 2: Translocation of Cyclin E:Cdk2 complex to the nucleus
Inputs: CCNE:CDK2 [cytosol]
Outputs: CCNE:CDK2 [nucleoplasm]
Evidence (PubMed): 11907280
Next: step 4

Reaction 3: Dephosphorylation of Cyclin E:Cdk2 complexes by Cdc25A
Inputs: H2O + Cyclin E:p-CDK2
Outputs: CCNE:CDK2 + Pi
Takes place in: nucleoplasm
Catalysed by: cdc25(1-524), phosphoprotein phosphatase activity (EC 3.1.3.55)
Where:
  Cyclin E:p-CDK2 = complex of Cyclin E, p-CDK2 (cdc2)
  Cyclin E = any of Homologues of CCNE1, Homologues of CCNE2
  p-CDK2 (cdc2): with phosphorylated residue
Evidence (PubMed): 10454565
Next: step 4

Reaction 4: CAK-mediated phosphorylation of Cyclin E:Cdk2
Inputs: ATP + CCNE:CDK2
Outputs: ADP + Cyclin E:p-T160-CDK2
Takes place in: nucleoplasm
Catalysed by: CAK, protein serine/threonine kinase activity (EC 2.7.11.-)
Where:
  Cyclin E:p-T160-CDK2 = complex of p-T160-CDK2 (cdc2), Cyclin E
  p-T160-CDK2 (cdc2): with O-phospho-L-threonine at 160
  CAK = complex of mcs2, pmh1, CDK7 (crk1)
Evidence (PubMed): 7629134

Participating genes (7): cdc2, cdc25, crk1, crs1, mcs2, pmh1, rem1

These steps make up the pathway: Cyclin E associated events during G1/S transition
Reactome R-SPO-69202

Parent pathway: G1/S Transition